Organism: Aurantiacibacter aquimixticola. Proteins placed by automatic annotation (unreviewed entries).

Sub-pathway: phenylpyruvate from prephenate
Step 1 of 1: prephenate dehydratase (EC 4.2.1.51). Genes: D6201_07525 (A0A419RU00)
  prephenate + H(+) = 3-phenylpyruvate + CO2 + H2O [RHEA:21648]

Pathway: L-phenylalanine biosynthesis (amino-acid biosynthesis) in Aurantiacibacter aquimixticola.
